Organism: Alteribacillus persepolensis. Proteins placed by automatic annotation (unreviewed entries).

Sub-pathway: FAD from FMN
Step 1 of 1: FAD synthase (EC 2.7.7.2). Genes: SAMN05192534_109104 (A0A1G8EHT8), SAMN05192534_13018 (A0A1G8J887), SAMN05192534_14417 (A0A1G8KB24)
  FMN + ATP + H(+) = FAD + diphosphate [RHEA:17237]
Step 1 of 1: FAD synthase (EC 2.7.7.2); riboflavin kinase (EC 2.7.1.26). Genes: SAMN05192534_101256 (A0A1G7YU18)
  FMN + ATP + H(+) = FAD + diphosphate [RHEA:17237]
  riboflavin + ATP = FMN + ADP + H(+) [RHEA:14357]

Pathway: FAD biosynthesis (cofactor biosynthesis) in Alteribacillus persepolensis.
